# Fructose and mannose metabolism - Riemerella columbina
KEGG pathway rcl00051
Organism: Riemerella columbina (Prokaryotes > Bacteria > Bacteroidota > Riemerella)
Genes are placed on KEGG's reference pathway by orthology. The organism may not use every step.
Class: Metabolism > Carbohydrate metabolism

[GDP-Man biosynthesis, Fru-6P => GDP-Man (module M01000, complete in this genome)]
1) D-Fructose 6-phosphate <=> D-Mannose 6-phosphate. D-Mannose 6-phosphate <=> D-Fructose 6-phosphate (R00772, EC 5.3.1.8). Catalysed by mannose-6-phosphate isomerase: NYR17_02340.
2) D-Mannose 6-phosphate <=> D-Mannose 1-phosphate (R01818, EC 5.4.2.8). Catalysed by phosphomannomutase: glmM (NYR17_00170).
3) D-Mannose 1-phosphate => GDP-mannose. GTP + D-Mannose 1-phosphate <=> Diphosphate + GDP-mannose (R00885, EC 2.7.7.13). Catalysed by mannose-1-phosphate guanylyltransferase: NYR17_00035.

[Further reactions]
  D-Fructose 6-phosphate => D-Fructose 1,6-bisphosphate. ATP + D-Fructose 6-phosphate <=> ADP + D-Fructose 1,6-bisphosphate (R00756, EC 2.7.1.11). Catalysed by 6-phosphofructokinase 1: pfkA (NYR17_02720).
  D-Fructose 1,6-bisphosphate => D-Fructose 6-phosphate. D-Fructose 1,6-bisphosphate + H2O <=> D-Fructose 6-phosphate + Orthophosphate (R00762, EC 3.1.3.11). Catalysed by fructose-1,6-bisphosphatase I: fbp (NYR17_07520).
  D-Fructose 1,6-bisphosphate <=> D-Glyceraldehyde 3-phosphate. D-Fructose 1,6-bisphosphate <=> Glycerone phosphate + D-Glyceraldehyde 3-phosphate (R01068, EC 4.1.2.13). Catalysed by fructose-bisphosphate aldolase, class II: fbaA (NYR17_00955).
  D-Glyceraldehyde 3-phosphate <=> Glycerone phosphate (R01015, EC 5.3.1.1). Catalysed by triosephosphate isomerase (TIM): tpiA (NYR17_05250).
  D-Fructose 1-phosphate <=> Glycerone phosphate + D-Glyceraldehyde (R02568, EC 4.1.2.13). Catalysed by fructose-bisphosphate aldolase, class II: fbaA.
  D-Allose 6-phosphate <=> D-Allulose 6-phosphate (R09030, EC 5.3.1.6). Catalysed by ribose 5-phosphate isomerase B: rpiB (NYR17_00465).

[Modules complete in this genome]
  GDP-Man biosynthesis, Fru-6P => GDP-Man (M01000)
